# RNA biosynthesis > RNA polymerase II-dependent transcription > RNA polymerase-II phosphorylation/dephosphorylation

Organism: Oryza sativa Kitaake
Source: MapMan bin assignment (PLAZA 5.0)

RNA biosynthesis > RNA polymerase II-dependent transcription > RNA polymerase-II phosphorylation/dephosphorylation > CTDK-I protein kinase complex (5):
- OsKitaake11g038400
- OsKitaake01g478700
- OsKitaake08g174700
- OsKitaake12g130400
- OsKitaake05g147900

RNA biosynthesis > RNA polymerase II-dependent transcription > RNA polymerase-II phosphorylation/dephosphorylation > group-I phosphatase (3):
- OsKitaake01g405300
- OsKitaake04g204100
- OsKitaake02g262600

RNA biosynthesis > RNA polymerase II-dependent transcription > RNA polymerase-II phosphorylation/dephosphorylation > group-II phosphatase (1):
OsKitaake05g148400

RNA biosynthesis > RNA polymerase II-dependent transcription > RNA polymerase-II phosphorylation/dephosphorylation > group-III phosphatase (4):
- OsKitaake01g250800
- OsKitaake01g271000
- OsKitaake03g415200
- OsKitaake07g069200

Identifier: 15.3.2
Parent bin: RNA biosynthesis > RNA polymerase II-dependent transcription
Child terms with annotated genes: RNA biosynthesis > RNA polymerase II-dependent transcription > RNA polymerase-II phosphorylation/dephosphorylation > CTDK-I protein kinase complex (5); RNA biosynthesis > RNA polymerase II-dependent transcription > RNA polymerase-II phosphorylation/dephosphorylation > group-I phosphatase (3); RNA biosynthesis > RNA polymerase II-dependent transcription > RNA polymerase-II phosphorylation/dephosphorylation > group-II phosphatase (1); RNA biosynthesis > RNA polymerase II-dependent transcription > RNA polymerase-II phosphorylation/dephosphorylation > group-III phosphatase (4)
